L-proline biosynthesis in Ferroplasma acidarmanus Fer1

Class: Amino-acid biosynthesis. Proteins placed by automatic annotation (unreviewed entries).

Sub-pathway: L-proline from L-glutamate 5-semialdehyde
Step 1 of 1: pyrroline-5-carboxylate reductase (EC 1.5.1.2). Genes: proC (FACI_IFERC00001G1369, S0ATG0)
  L-proline + NADP(+) = (S)-1-pyrroline-5-carboxylate + NADPH + 2 H(+) [RHEA:14109]
  L-proline + NAD(+) = (S)-1-pyrroline-5-carboxylate + NADH + 2 H(+) [RHEA:14105]
